One subsystem of EMBL GEMs Sinomonas mesophila MPKL 26, a genome-scale metabolic model of Sinomonas mesophila MPKL 26: 46 reactions and 1 gene.
The model file names no subsystems; reactions are grouped by the subsystem or pathway that their identifiers have in BiGG, VMH, KEGG or MetaCyc, so a group may be only a fragment of its pathway.

1. 3 hydroxyphenylacetic acid transport via diffusion extracellular to periplasm
   3 Hydroxyphenylacetic acid [extracellular space] ⇌ 3 Hydroxyphenylacetic acid [periplasm]
   Genes: WP_077487708.1

2. LalaDgluMdap (tripeptide) transport via diffusion (extracellular to periplasm)
   L-alanine-D-glutamate-meso-2,6-diaminoheptanedioate [extracellular space] ⇌ L-alanine-D-glutamate-meso-2,6-diaminoheptanedioate [periplasm]

3. 4-aminobutyrate transport via diffusion (extracellular to periplasm)
   4-Aminobutanoate [extracellular space] ⇌ 4-Aminobutanoate [periplasm]

4. Adenine transport via diffusion (extracellular to periplasm)
   Adenine [extracellular space] ⇌ Adenine [periplasm]

5. Alpha-ketoglutarate transport via diffusion (extracellular to periplasm)
   2-Oxoglutarate [extracellular space] ⇌ 2-Oxoglutarate [periplasm]

6. D-alanyl-D-alanine (DalaDala) transport via diffusion (extracellular to periplasm)
   D-Alanyl-D-alanine [extracellular space] ⇌ D-Alanyl-D-alanine [periplasm]

7. L-alanine transport via diffusion (extracellular to periplasm)
   L-Alanine [extracellular space] ⇌ L-Alanine [periplasm]

8. Allantoin transport via diffusion (extracellular to periplasm)
   Allantoin [extracellular space] ⇌ Allantoin [periplasm]

9. GlcNAc-anhMurNAc transport via diffusion (extracellular to periplasm)
   N-Acetyl-D-glucosamine(anhydrous)N-Acetylmuramic acid [extracellular space] ⇌ N-Acetyl-D-glucosamine(anhydrous)N-Acetylmuramic acid [periplasm]

10. L-aspartate transport via diffusion (extracellular to periplasm)
   L-Aspartate [extracellular space] ⇌ L-Aspartate [periplasm]

11. Beta-alanine transport via diffusion (extracellular to periplasm)
   Beta-Alanine [extracellular space] ⇌ Beta-Alanine [periplasm]

12. D-arabinose transport via diffusion (extracellular to periplasm)
   D Arabinose [extracellular space] ⇌ D Arabinose [periplasm]
   Genes: WP_077487708.1

13. D-lactate transport via diffusion (extracellular to periplasm)
   D-Lactate [extracellular space] ⇌ D-Lactate [periplasm]

14. D-serine transport via diffusion (extracellular to periplasm)
   D-Serine [extracellular space] ⇌ D-Serine [periplasm]

15. Iron (II) transport via diffusion (extracellular to periplasm)
   Fe2+ [extracellular space] ⇌ Fe2+ [periplasm]

16. Fumarate transport via diffusion (extracellular to periplasm)
   Fumarate [extracellular space] ⇌ Fumarate [periplasm]

17. Glycero-3-phosphoethanolamine transport via diffusion (extracellular to periplasm)
   Sn-Glycero-3-phosphoethanolamine [extracellular space] ⇌ Sn-Glycero-3-phosphoethanolamine [periplasm]

18. L-galactonate transport via diffusion (extracellular to periplasm)
   L-Galactonate [extracellular space] ⇌ L-Galactonate [periplasm]

19. D-galactarte transport via diffusion (extracellular to periplasm)
   D-Galactarate [extracellular space] ⇌ D-Galactarate [periplasm]

20. D-glucarate transport via diffusion (extracellular to periplasm)
   D-Glucarate [extracellular space] ⇌ D-Glucarate [periplasm]

21. Glucose transport via diffusion (extracellular to periplasm)
   D-Glucose [extracellular space] ⇌ D-Glucose [periplasm]

22. Glycine betaine transport via diffusion (extracellular to periplasm)
   Glycine betaine [extracellular space] ⇌ Glycine betaine [periplasm]

23. Glycerol-3-phosphate transport via diffusion (extracellular to periplasm)
   Glycerol 3-phosphate [extracellular space] ⇌ Glycerol 3-phosphate [periplasm]

24. D-glycerate transport via diffusion (extracellular to periplasm)
   (R)-Glycerate [extracellular space] ⇌ (R)-Glycerate [periplasm]

25. Glycine transport via diffusion (extracellular to periplasm)
   Glycine [extracellular space] ⇌ Glycine [periplasm]

26. H2O transport via diffusion (extracellular to periplasm)
   H2O [extracellular space] ⇌ H2O [periplasm]
   Genes: none (spontaneous)

27. L-histidine transport via diffusion (extracellular to periplasm)
   L-Histidine [extracellular space] ⇌ L-Histidine [periplasm]

28. L-leucine transport via diffusion (extracellular to periplasm)
   L-Leucine [extracellular space] ⇌ L-Leucine [periplasm]

29. L-lactate transport via diffusion (extracellular to periplasm)
   L-Lactate [extracellular space] ⇌ L-Lactate [periplasm]

30. D-Malate transport via diffusion (extracellular to periplasm)
   D-Malate [extracellular space] ⇌ D-Malate [periplasm]

31. Malate transport via diffusion (extracellular to periplasm)
   L-Malate [extracellular space] ⇌ L-Malate [periplasm]

32. Methanol transport via diffusion (extracellular to periplasm)
   Methanol [extracellular space] ⇌ Methanol [periplasm]

33. Ammonia transport via diffusion (extracellular to periplasm)
   Ammonium [extracellular space] ⇌ Ammonium [periplasm]
   Genes: none (spontaneous)

34. Nickel transport via diffusion (extracellular to periplasm)
   Nickel [extracellular space] ⇌ Nickel [periplasm]

35. Nitrate transport via diffusion (extracellular to periplasm)
   Nitrate [extracellular space] ⇌ Nitrate [periplasm]

36. Oxaloacetate transport via diffusion extracellular to periplasm, EC 5.3.2.2
   Oxaloacetate [extracellular space] ⇌ Oxaloacetate [periplasm]

37. Orotate transport via diffusion (extracellular to periplasm)
   Orotate [extracellular space] ⇌ Orotate [periplasm]

38. Propionate transport via diffusion
   Propionate (n-C3:0) [extracellular space] ⇌ Propionate (n-C3:0) [periplasm]

39. Putrescine transport via diffusion (extracellular to periplasm)
   Putrescine [extracellular space] ⇌ Putrescine [periplasm]

40. Ribose transport via diffusion (extracellular to periplasm)
   D-Ribose [extracellular space] ⇌ D-Ribose [periplasm]

41. L-serine transport via diffusion (extracellular to periplasm)
   L-Serine [extracellular space] ⇌ L-Serine [periplasm]

42. Shikimate transport via diffusion (extracellular to periplasm)
   Shikimate [extracellular space] ⇌ Shikimate [periplasm]

43. Tartrate transport via diffusion (extracellular to periplasm)
   L-tartrate [extracellular space] ⇌ L-tartrate [periplasm]

44. Taurine transport via diffusion (extracellular to periplasm)
   Taurine [extracellular space] ⇌ Taurine [periplasm]

45. Uracil transport via diffusion (extracellular to periplasm)
   Uracil [extracellular space] ⇌ Uracil [periplasm]

46. D-xylose transport via diffusion (extracellular to periplasm)
   D-Xylose [extracellular space] ⇌ D-Xylose [periplasm]

Subsystem: Transport, Outer Membrane Porin